Adenosylcobalamin biosynthesis in Limoniibacter endophyticus

Class: Cofactor biosynthesis. Proteins placed by automatic annotation (unreviewed entries).

Sub-pathway: cob(II)yrinate a,c-diamide from precorrin-2 (aerobic route)
Step 9 of 10: hydrogenobyrinic acid a,c-diamide synthase (glutamine-hydrolyzing) (EC 6.3.5.9). Genes: cobB (GCM10010136_30540, A0A8J3DKS1)
  hydrogenobyrinate + 2 L-glutamine + 2 ATP + 2 H2O = hydrogenobyrinate a,c-diamide + 2 L-glutamate + 2 ADP + 2 phosphate + 2 H(+) [RHEA:12544]

Sub-pathway: cob(II)yrinate a,c-diamide from sirohydrochlorin (anaerobic route)
Step 6 of 10: cobalt-precorrin-5B (C(1))-methyltransferase (EC 2.1.1.195). Genes: cbiD (GCM10010136_30520, A0A8J3DSQ3)
  Co-precorrin-5B + S-adenosyl-L-methionine = Co-precorrin-6A + S-adenosyl-L-homocysteine [RHEA:26285]

Sub-pathway: adenosylcobalamin from cob(II)yrinate a,c-diamide
Step 2 of 7: corrinoid adenosyltransferase (EC 2.5.1.17). Genes: GCM10010136_26790 (A0A8J3DK27)
  2 cob(II)yrinate a,c diamide + reduced [electron-transfer flavoprotein] + 2 ATP = 2 adenosylcob(III)yrinate a,c-diamide + 2 triphosphate + oxidized [electron-transfer flavoprotein] + 3 H(+) [RHEA:11528]
  2 cob(II)alamin + reduced [electron-transfer flavoprotein] + 2 ATP = 2 adenosylcob(III)alamin + 2 triphosphate + oxidized [electron-transfer flavoprotein] + 3 H(+) [RHEA:28671]
Step 2 of 7: corrinoid adenosyltransferase (EC 2.5.1.17). Genes: cobO (GCM10010136_30390, A0A8J3DKQ9)
  2 cob(II)alamin + reduced [electron-transfer flavoprotein] + 2 ATP = 2 adenosylcob(III)alamin + 2 triphosphate + oxidized [electron-transfer flavoprotein] + 3 H(+) [RHEA:28671]
  2 cob(II)yrinate a,c diamide + reduced [electron-transfer flavoprotein] + 2 ATP = 2 adenosylcob(III)yrinate a,c-diamide + 2 triphosphate + oxidized [electron-transfer flavoprotein] + 3 H(+) [RHEA:11528]
Step 5 of 7: adenosylcobinamide-phosphate guanylyltransferase (EC 2.7.7.62); adenosylcobinamide kinase (EC 2.7.1.156). Genes: GCM10010136_30400 (A0A8J3DQY3)
  adenosylcob(III)inamide phosphate + GTP + H(+) = adenosylcob(III)inamide-GDP + diphosphate [RHEA:22712]
  adenosylcob(III)inamide + ATP = adenosylcob(III)inamide phosphate + ADP + H(+) [RHEA:15769]
  adenosylcob(III)inamide + GTP = adenosylcob(III)inamide phosphate + GDP + H(+) [RHEA:15765]
Step 7 of 7: adenosylcobinamide-GDP ribazoletransferase (EC 2.7.8.26). Genes: cobS (GCM10010136_30550, A0A8J3DQZ4)
  alpha-ribazole + adenosylcob(III)inamide-GDP = adenosylcob(III)alamin + GMP + H(+) [RHEA:16049]
  alpha-ribazole 5'-phosphate + adenosylcob(III)inamide-GDP = adenosylcob(III)alamin 5'-phosphate + GMP + H(+) [RHEA:23560]

Not placed at a step:
Member: threonine-phosphate decarboxylase (EC 4.1.1.81). Genes: GCM10010136_30330 (A0A8J3GHD5)
  O-phospho-L-threonine + H(+) = (R)-1-aminopropan-2-yl phosphate + CO2 [RHEA:11492]
Other members. Genes: cobD (GCM10010136_30340, A0A8J3DJG9), cobL (GCM10010136_30490, A0A8J3DJH8), cobQ (GCM10010136_30380, A0A8J3DJK6), cobM (GCM10010136_30510, A0A8J3DKX7), cobK (GCM10010136_30480, A0A8J3GHD9), cobJ (GCM10010136_30470, A0A8J3GIH4), GCM10010136_30460 (A0A8J3GIN0), GCM10010136_30450 (A0A8J3GJJ1)
